Aminoacyl-tRNA biosynthesis - Borreliella kurtenbachii
KEGG pathway bku00970
Organism: Borreliella kurtenbachii (Prokaryotes > Bacteria > Spirochaetota > Borreliella)
Genes are placed on KEGG's reference pathway by orthology. The organism may not use every step.
Only part of this genome's gene assignments is listed here.
Class: Genetic Information Processing > Translation

Reactions:
* L-Tyrosine => L-Tyrosyl-tRNA(Tyr). ATP + L-Tyrosine + tRNA(Tyr) <=> AMP + Diphosphate + L-Tyrosyl-tRNA(Tyr) (R02918, EC 6.1.1.1). Catalysed by tyrosyl-tRNA synthetase: tyrS (QIA22_02385).
* L-Arginine => L-Arginyl-tRNA(Arg). ATP + L-Arginine + tRNA(Arg) <=> AMP + Diphosphate + L-Arginyl-tRNA(Arg) (R03646, EC 6.1.1.19). Catalysed by arginyl-tRNA synthetase: argS (QIA22_03530).
* L-Asparagine => L-Asparaginyl-tRNA(Asn). ATP + L-Asparagine + tRNA(Asn) <=> AMP + Diphosphate + L-Asparaginyl-tRNA(Asn) (R03648, EC 6.1.1.22). Catalysed by asparaginyl-tRNA synthetase: asnS (QIA22_01065).
* L-Asparaginyl-tRNA(Asn) => L-Aspartyl-tRNA(Asn). L-Asparaginyl-tRNA(Asn) + L-Glutamate + Orthophosphate + ADP <=> L-Aspartyl-tRNA(Asn) + L-Glutamine + ATP + H2O (R04212, EC 6.3.5.6). Catalysed by aspartyl-tRNA(Asn)/glutamyl-tRNA(Gln) amidotransferase subunit A: gatA (QIA22_02250); aspartyl-tRNA(Asn)/glutamyl-tRNA(Gln) amidotransferase subunit B: gatB (QIA22_02245); aspartyl-tRNA(Asn)/glutamyl-tRNA(Gln) amidotransferase subunit C: gatC (QIA22_02255).
* Glutaminyl-tRNA => L-Glutamyl-tRNA(Gln). Glutaminyl-tRNA + L-Glutamate + Orthophosphate + ADP <=> L-Glutamyl-tRNA(Gln) + L-Glutamine + ATP + H2O (R03905, EC 6.3.5.7). Catalysed by aspartyl-tRNA(Asn)/glutamyl-tRNA(Gln) amidotransferase subunit A: gatA; aspartyl-tRNA(Asn)/glutamyl-tRNA(Gln) amidotransferase subunit B: gatB; aspartyl-tRNA(Asn)/glutamyl-tRNA(Gln) amidotransferase subunit C: gatC.
* L-Histidine => L-Histidyl-tRNA(His). ATP + L-Histidine + tRNA(His) <=> AMP + Diphosphate + L-Histidyl-tRNA(His) (R03655, EC 6.1.1.21). Catalysed by histidyl-tRNA synthetase: hisS (QIA22_01235).
* L-Isoleucine => L-Isoleucyl-tRNA(Ile). ATP + L-Isoleucine + tRNA(Ile) <=> AMP + Diphosphate + L-Isoleucyl-tRNA(Ile) (R03656, EC 6.1.1.5). Catalysed by isoleucyl-tRNA synthetase: ileS (QIA22_04770).
* L-Leucine => L-Leucyl-tRNA. ATP + L-Leucine + tRNA(Leu) <=> AMP + Diphosphate + L-Leucyl-tRNA (R03657, EC 6.1.1.4). Catalysed by leucyl-tRNA synthetase: leuS (QIA22_01815).
* L-Lysine => L-Lysyl-tRNA. ATP + L-Lysine + tRNA(Lys) <=> AMP + Diphosphate + L-Lysyl-tRNA (R03658, EC 6.1.1.6). Catalysed by lysyl-tRNA synthetase, class I: lysS (QIA22_03890).
* L-Methionine => L-Methionyl-tRNA. ATP + L-Methionine + tRNA(Met) <=> AMP + Diphosphate + L-Methionyl-tRNA (R03659, EC 6.1.1.10). Catalysed by methionyl-tRNA synthetase: metG (QIA22_03495).
* L-Methionyl-tRNA + 10-Formyltetrahydrofolate <=> Tetrahydrofolate + N-Formylmethionyl-tRNA (R03940, EC 2.1.2.9). Catalysed by methionyl-tRNA formyltransferase: fmt (QIA22_00885).
* L-Phenylalanine => L-Phenylalanyl-tRNA(Phe). ATP + L-Phenylalanine + tRNA(Phe) <=> AMP + Diphosphate + L-Phenylalanyl-tRNA(Phe) (R03660, EC 6.1.1.20). Catalysed by phenylalanyl-tRNA synthetase beta chain: pheT (QIA22_03135).
* L-Proline => L-Prolyl-tRNA(Pro). ATP + L-Proline + tRNA(Pro) <=> AMP + Diphosphate + L-Prolyl-tRNA(Pro) (R03661, EC 6.1.1.15). Catalysed by prolyl-tRNA synthetase: proS (QIA22_02555).
* L-Serine => L-Seryl-tRNA(Ser). ATP + L-Serine + tRNA(Ser) <=> AMP + Diphosphate + L-Seryl-tRNA(Ser) (R03662, EC 6.1.1.11). Catalysed by seryl-tRNA synthetase: serS (QIA22_01690).
* L-Threonine => L-Threonyl-tRNA(Thr). ATP + L-Threonine + tRNA(Thr) <=> AMP + Diphosphate + L-Threonyl-tRNA(Thr) (R03663, EC 6.1.1.3). Catalysed by threonyl-tRNA synthetase: thrS (QIA22_04200).
* L-Tryptophan => L-Tryptophanyl-tRNA(Trp). ATP + L-Tryptophan + tRNA(Trp) <=> AMP + Diphosphate + L-Tryptophanyl-tRNA(Trp) (R03664, EC 6.1.1.2). Catalysed by tryptophanyl-tRNA synthetase: trpS (QIA22_00595).
* L-Valine => L-Valyl-tRNA(Val). ATP + L-Valine + tRNA(Val) <=> AMP + Diphosphate + L-Valyl-tRNA(Val) (R03665, EC 6.1.1.9). Catalysed by valyl-tRNA synthetase: valS (QIA22_04285).
* L-Aspartate => L-Aspartyl-tRNA(Asp). tRNA(Asp) + L-Aspartate + ATP <=> L-Aspartyl-tRNA(Asp) + Diphosphate + AMP (R05577, EC 6.1.1.12). Catalysed by aspartyl-tRNA synthetase: aspS (QIA22_02785).
* L-Glutamate => L-Glutamyl-tRNA(Glu). tRNA(Glu) + L-Glutamate + ATP <=> L-Glutamyl-tRNA(Glu) + Diphosphate + AMP (R05578, EC 6.1.1.17). Catalysed by glutamyl-tRNA synthetase: gltX (QIA22_02395).
* L-Serine => L-Seryl-tRNA(Sec). ATP + L-Serine + tRNA(Sec) <=> AMP + Diphosphate + L-Seryl-tRNA(Sec) (R08218, EC 6.1.1.11). Catalysed by seryl-tRNA synthetase: serS.
